Pathway: D-Amino acid metabolism - Campylobacter pinnipediorum
KEGG pathway cpin00470
Organism: Campylobacter pinnipediorum (Prokaryotes > Bacteria > Campylobacterota > Campylobacter)
Projected from a reference pathway through KEGG orthologs, so not all of it need apply to this organism.
Class: Metabolism > Metabolism of other amino acids

Reactions
- D-Ornithine <=> 5-Amino-2-oxopentanoic acid. D-Ornithine + 2-Oxo acid <=> 5-Amino-2-oxopentanoic acid + D-Amino acid (R02459, EC 2.6.1.21). Catalysed by D-alanine transaminase: CPIN18020_0938.
- D-Arginine <=> 5-Guanidino-2-oxopentanoate. D-Arginine + 2-Oxo acid <=> 5-Guanidino-2-oxopentanoate + D-Amino acid (R02924, EC 2.6.1.21). Catalysed by D-alanine transaminase: CPIN18020_0938.
- L-Alanine <=> D-Alanine (R00401, EC 5.1.1.1). Catalysed by alanine racemase: alr (CPIN18020_0572).
- D-Alanine <=> Pyruvate. D-Alanine + 2-Oxoglutarate <=> Pyruvate + D-Glutamate (R01148, EC 2.6.1.21). Catalysed by D-alanine transaminase: CPIN18020_0938.
- D-Alanine => D-Alanyl-D-alanine. ATP + 2 D-Alanine <=> ADP + Orthophosphate + D-Alanyl-D-alanine (R01150, EC 6.3.2.4). Catalysed by D-alanine-D-alanine ligase: ddlA (CPIN18020_0627).
- D-Alanine <=> Pyruvate. D-Amino acid + Pyruvate <=> 2-Oxo acid + D-Alanine (R01344, EC 2.6.1.21). Catalysed by D-alanine transaminase: CPIN18020_0938.
- D-Glutamine => D-Glutamate. D-Glutamine + H2O <=> D-Glutamate + Ammonia (R01579, EC 3.5.1.2). Catalysed by phosphoribosylformylglycinamidine synthase subunit PurQ / glutaminase: purQ (CPIN18020_0822).
- D-Glutamate => UDP-N-acetylmuramoyl-L-alanyl-D-glutamate. ATP + UDP-N-acetylmuramoyl-L-alanine + D-Glutamate <=> ADP + Orthophosphate + UDP-N-acetylmuramoyl-L-alanyl-D-glutamate (R02783, EC 6.3.2.9). Catalysed by UDP-N-acetylmuramoylalanine--D-glutamate ligase: murD (CPIN18020_0149).
- L-Glutamate <=> D-Glutamate (R00260, EC 5.1.1.3). Catalysed by glutamate racemase: murI (CPIN18020_0794).
- D-Phenylalanine <=> Phenylpyruvate. D-Phenylalanine + 2-Oxoglutarate <=> Phenylpyruvate + D-Glutamate (R01582, EC 2.6.1.21). Catalysed by D-alanine transaminase: CPIN18020_0938.
- LL-2,6-Diaminoheptanedioate <=> meso-2,6-Diaminoheptanedioate (R02735, EC 5.1.1.7). Catalysed by diaminopimelate epimerase: dapF (CPIN18020_0459).
- meso-2,6-Diaminoheptanedioate => L-Lysine. meso-2,6-Diaminoheptanedioate <=> L-Lysine + CO2 (R00451, EC 4.1.1.20). Catalysed by diaminopimelate decarboxylase: lysA (CPIN18020_1476).
- D-Lysine => 6-Amino-2-oxohexanoate. D-Lysine + 2-Oxo acid <=> 6-Amino-2-oxohexanoate + D-Amino acid (R02851, EC 2.6.1.21). Catalysed by D-alanine transaminase: CPIN18020_0938.
